Organism: Homo sapiens

Components:
1. AFF3 (AF4/FMR2 family member 3, UniProt P51826)
2. SYT2 (Synaptotagmin-2, UniProt Q8N9I0)
3. TRMT10A (tRNA methyltransferase 10 homolog A, UniProt Q8TBZ6)

hu.MAP: huMAP3_14008.1
Evidence: machine learning method evidence used in automatic assertion (ECO:0008004)

Complex: Predicted complex AFF3-SYT2-TRMT10A
Complex Portal accession: CPX-14828